Clusters of the STRING functional association network
Organism: Physcomitrium patens
Each line gives the genes, then the name.

PHYPA_018661, PHYPA_001745, PHYPA_022465, PHYPA_002569, PpSTOP1 -> Multidrug and toxic compound extrusion family, eukaryotic
PHYPA_021311, PHYPA_016846, PHYPA_003842, PHYPA_004985, PHYPA_001747, PHYPA_014780 -> Myeloid leukemia factor, and Protein spinster-like
PHYPA_029702, PHYPA_021741, PHYPA_008424, PHYPA_008519, PHYPA_009024, PHYPA_006318, PHYPA_005207, PHYPA_002464, PHYPA_021176, PHYPA_007841, PHYPA_008186 -> Mixed, incl. Protein spinster-like, and Multidrug and toxic compound extrusion family, eukaryotic
PHYPA_029702, PHYPA_021741, PHYPA_008424, PHYPA_009024, PHYPA_005207, PHYPA_021176 -> Mixed, incl. Protein spinster-like, and B-Box-type zinc finger
PHYPA_027976, PHYPA_017914, PHYPA_011273, PHYPA_005110, PHYPA_003312, PHYPA_001042 -> 5 nucleotidase family
PHYPA_029634, THI1, PHYPA_029269, THI1-2, THI1-3, PHYPA_026909, THI1-4, THI1-5, PHYPA_024391, PHYPA_020679, PHYPA_016673, PHYPA_013313, PHYPA_012323, PHYPA_011376, PHYPA_005773, PHYPA_002686, PHYPA_003121, PHYPA_003192, PHYPA_000304, PHYPA_000740, PHYPA_001222, PHYPA_001819, PHYPA_012545, PHYPA_021193, PHYPA_013923, PHYPA_026254, PHYPA_001433 -> Mixed, incl. Thiamine biosynthetic process, and YjbQ-like superfamily
PHYPA_029634, THI1, THI1-2, THI1-3, PHYPA_026909, THI1-4, THI1-5, PHYPA_020679, PHYPA_016673, PHYPA_012323, PHYPA_011376, PHYPA_005773, PHYPA_002686, PHYPA_000304, PHYPA_001819, PHYPA_012545, PHYPA_021193, PHYPA_013923 -> Thiamine biosynthetic process, and Oxidoreductase, N-terminal domain
PHYPA_029634, THI1-2, THI1-3, PHYPA_026909, THI1-5, PHYPA_020679, PHYPA_016673, PHYPA_011376, PHYPA_001819, PHYPA_012545, PHYPA_013923 -> Thiamine biosynthetic process
PHYPA_029634, PHYPA_020679, PHYPA_016673, PHYPA_001819, PHYPA_013923 -> Thiamine diphosphate metabolic process
PHYPA_029269, PHYPA_013313, PHYPA_003192, PHYPA_001222, PHYPA_001433 -> YjbQ-like superfamily, and eNOS activation
PHYPA_018523, PHYPA_017575, PHYPA_013482, PHYPA_012547, PHYPA_009716, PHYPA_009156, PHYPA_006709, PHYPA_004758, PHYPA_003734, PHYPA_001164, PHYPA_001308, PHYPA_025433, PHYPA_004719, PHYPA_016106 -> Mixed, incl. PRA1 family protein, and Acetate transporter GPR1/FUN34/SatP family
PHYPA_018523, PHYPA_017575, PHYPA_012547, PHYPA_001308, PHYPA_004719 -> PRA1 family protein, and RHO GTPase Effectors
PHYPA_013482, PHYPA_009716, PHYPA_009156, PHYPA_006709, PHYPA_001164, PHYPA_025433 -> Mixed, incl. Acetate transporter GPR1/FUN34/SatP family, and Conserved hypothetical protein 95
PHYPA_023048, PHYPA_022212, PHYPA_005218, PHYPA_017172, PHYPA_029808 -> Mixed, incl. rRNA (uridine-N3-)-methyltransferase activity, and Possible Fer4-like domain in RNase L inhibitor, RLI
PHYPA_031033, PHYPA_030135, PHYPA_029676, PHYPA_026876, PHYPA_027243, PHYPA_024919, PHYPA_025214, PHYPA_025257, PHYPA_024103, PHYPA_019565, PHYPA_016845, PHYPA_017657, PHYPA_015803, PHYPA_016233, PHYPA_014885, PHYPA_014901, PHYPA_013255, PHYPA_013654, PHYPA_011231, PHYPA_011550, PHYPA_010254, PHYPA_010456, PHYPA_008354, PHYPA_008515, PHYPA_008610, PHYPA_009146, PHYPA_007340, PHYPA_008191, PHYPA_008262, PHYPA_006337, PHYPA_006355, PHYPA_003834, PHYPA_003843, PHYPA_004993, PHYPA_003301, PHYPA_000564, PHYPA_001474, PHYPA_017238, PHYPA_022296, PHYPA_000635, PHYPA_025101, PHYPA_023605 -> Mixed, incl. Negative regulation of peptidase activity, and Plastid division protein PDV1/PDV2
PHYPA_031033, PHYPA_030135, PHYPA_029676, PHYPA_027243, PHYPA_024919, PHYPA_025214, PHYPA_024103, PHYPA_019565, PHYPA_016845, PHYPA_017657, PHYPA_015803, PHYPA_016233, PHYPA_014885, PHYPA_014901, PHYPA_013654, PHYPA_011550, PHYPA_010254, PHYPA_010456, PHYPA_008354, PHYPA_008515, PHYPA_008610, PHYPA_009146, PHYPA_007340, PHYPA_008191, PHYPA_008262, PHYPA_006337, PHYPA_003834, PHYPA_003843, PHYPA_004993, PHYPA_003301, PHYPA_000564, PHYPA_001474, PHYPA_017238, PHYPA_022296, PHYPA_000635, PHYPA_025101 -> Mixed, incl. Negative regulation of peptidase activity, and Plastid division protein PDV1/PDV2
PHYPA_031033, PHYPA_030135, PHYPA_027243, PHYPA_024919, PHYPA_025214, PHYPA_024103, PHYPA_019565, PHYPA_016845, PHYPA_015803, PHYPA_014885, PHYPA_014901, PHYPA_011550, PHYPA_010254, PHYPA_010456, PHYPA_008354, PHYPA_008515, PHYPA_008610, PHYPA_009146, PHYPA_007340, PHYPA_008191, PHYPA_008262, PHYPA_006337, PHYPA_003843, PHYPA_004993, PHYPA_003301, PHYPA_000564, PHYPA_001474, PHYPA_022296, PHYPA_000635, PHYPA_025101 -> Mixed, incl. Negative regulation of peptidase activity, and Plastid division protein PDV1/PDV2
PHYPA_030135, PHYPA_027243, PHYPA_024919, PHYPA_019565, PHYPA_016845, PHYPA_014885, PHYPA_011550, PHYPA_010254, PHYPA_010456, PHYPA_008354, PHYPA_008610, PHYPA_009146, PHYPA_007340, PHYPA_008191, PHYPA_008262, PHYPA_006337, PHYPA_003843, PHYPA_003301, PHYPA_000564, PHYPA_001474, PHYPA_000635, PHYPA_025101 -> Mixed, incl. Negative regulation of peptidase activity, and Peptidase M10A
PHYPA_024919, PHYPA_019565, PHYPA_016845, PHYPA_014885, PHYPA_011550, PHYPA_010254, PHYPA_010456, PHYPA_008354, PHYPA_008610, PHYPA_007340, PHYPA_008191, PHYPA_008262, PHYPA_003843, PHYPA_003301, PHYPA_000564, PHYPA_000635, PHYPA_025101 -> Mixed, incl. Negative regulation of peptidase activity, and Peptidase M10A
PHYPA_014885, PHYPA_011550, PHYPA_010254, PHYPA_010456, PHYPA_008610, PHYPA_007340, PHYPA_008191, PHYPA_003843, PHYPA_003301, PHYPA_000564, PHYPA_000635 -> Mixed, incl. Serpin family, and Peptidase M10A
PHYPA_011550, PHYPA_010456, PHYPA_008610, PHYPA_007340, PHYPA_003301, PHYPA_000635 -> Peptidase M10A, and Serpin family
PHYPA_024919, PHYPA_019565, PHYPA_016845, PHYPA_008354, PHYPA_008262 -> Negative regulation of peptidase activity, and Putative S-adenosyl-L-methionine-dependent methyltransferase
PHYPA_026876, PHYPA_025257, PHYPA_013255, PHYPA_011231, PHYPA_006355, PHYPA_023605 -> Mixed, incl. XYPPX repeat, and Positive regulation of oxidoreductase activity
PHYPA_030848, PHYPA_030070, PHYPA_030269, PHYPA_028724, PHYPA_028801, PHYPA_027686, PHYPA_028368, PHYPA_027300, PHYPA_026433, PHYPA_024882, PHYPA_023677, PHYPA_021947, PHYPA_022495, PHYPA_019738, PHYPA_019747, PHYPA_020028, PHYPA_018632, PHYPA_017120, PHYPA_017239, PHYPA_017649, PHYPA_015585, PHYPA_013949, PHYPA_012604, PHYPA_012898, PHYPA_011008, PHYPA_011537, PHYPA_011646, PHYPA_011803, PHYPA_009703, PHYPA_009865, PHYPA_010695, PHYPA_005700, PHYPA_006326, PHYPA_003972, PHYPA_003530, PHYPA_010528, PHYPA_000706, PHYPA_009747, PHYPA_026570, PHYPA_025467, PHYPA_017476 -> Mixed, incl. FCERI mediated MAPK activation, and Peptidase M28
PHYPA_030070, PHYPA_030269, PHYPA_028368, PHYPA_027300, PHYPA_024882, PHYPA_023677, PHYPA_022495, PHYPA_018632, PHYPA_017120, PHYPA_017649, PHYPA_013949, PHYPA_012898, PHYPA_011008, PHYPA_011803, PHYPA_009703, PHYPA_009865, PHYPA_005700, PHYPA_006326, PHYPA_003972, PHYPA_009747, PHYPA_026570 -> Mixed, incl. FCERI mediated MAPK activation, and Protein autoprocessing
PHYPA_030070, PHYPA_024882, PHYPA_023677, PHYPA_022495, PHYPA_017120, PHYPA_017649, PHYPA_012898, PHYPA_011008, PHYPA_011803, PHYPA_009703, PHYPA_009865, PHYPA_005700, PHYPA_006326, PHYPA_009747, PHYPA_026570 -> Mixed, incl. Protein autoprocessing, and Fasciclin-like arabinogalactan protein
PHYPA_030070, PHYPA_024882, PHYPA_023677, PHYPA_012898, PHYPA_011008, PHYPA_011803, PHYPA_009865, PHYPA_005700, PHYPA_009747, PHYPA_026570 -> Protein autoprocessing, and Patched family
PHYPA_030070, PHYPA_024882, PHYPA_023677, PHYPA_011008, PHYPA_005700 -> Patched family, and Protein autoprocessing
PHYPA_030269, PHYPA_028368, PHYPA_027300, PHYPA_018632, PHYPA_013949, PHYPA_003972 -> Harbinger transposase-derived nuclease domain, and Glucose/Sorbosone dehydrogenase
PHYPA_030848, PHYPA_028724, PHYPA_026433, PHYPA_021947, PHYPA_019747, PHYPA_020028, PHYPA_017239, PHYPA_015585, PHYPA_012604, PHYPA_011537, PHYPA_010528, PHYPA_000706, PHYPA_025467, PHYPA_017476 -> Peptidase M28, and Zinc finger-XS domain
PHYPA_030848, PHYPA_028724, PHYPA_026433, PHYPA_021947, PHYPA_017239, PHYPA_011537 -> Mixed, incl. Glutamate carboxypeptidase 2-like, and XYPPX repeat
PHYPA_019747, PHYPA_015585, PHYPA_012604, PHYPA_000706, PHYPA_025467, PHYPA_017476 -> Peptidase M28 family, and Zinc finger-XS domain
PHYPA_027645, PHYPA_023519, PHYPA_024334, PHYPA_022028, PHYPA_002542 -> Mixed, incl. BAR domain of APPL family, and Cellular manganese ion homeostasis
PHYPA_030510, PHYPA_029900, PHYPA_027499, PHYPA_024158, PHYPA_022883, PHYPA_017416, PHYPA_012322, PHYPA_012870, PHYPA_011257, PHYPA_008162, PHYPA_005578, PHYPA_016931 -> Mixed, incl. Las1, and Rix1 complex
PHYPA_030291, PHYPA_030305, PHYPA_028889, PHYPA_029101, PHYPA_027760, PHYPA_025166, PHYPA_024197, PHYPA_021708, PHYPA_016854, PHYPA_015870, PHYPA_015899, PHYPA_014172, PHYPA_011007, PHYPA_011414, PHYPA_006496, PHYPA_006516, PHYPA_004891, PHYPA_005371, PHYPA_000847, PHYPA_003839, PHYPA_016494, PHYPA_005148, PHYPA_021201, PHYPA_002496, PHYPA_019722, PHYPA_024388 -> Secretory peroxidase
PHYPA_028889, PHYPA_029101, PHYPA_027760, PHYPA_025166, PHYPA_024197, PHYPA_021708, PHYPA_016854, PHYPA_014172, PHYPA_011007, PHYPA_011414, PHYPA_006516, PHYPA_004891, PHYPA_005371, PHYPA_000847, PHYPA_003839, PHYPA_016494, PHYPA_005148, PHYPA_021201, PHYPA_002496, PHYPA_019722, PHYPA_024388 -> Secretory peroxidase
PHYPA_029101, PHYPA_027760, PHYPA_025166, PHYPA_021708, PHYPA_016854, PHYPA_014172, PHYPA_011007, PHYPA_006516, PHYPA_004891, PHYPA_005371, PHYPA_003839, PHYPA_016494, PHYPA_005148, PHYPA_002496, PHYPA_019722, PHYPA_024388 -> Peroxidases heam-ligand binding site
PHYPA_021708, PHYPA_014172, PHYPA_011007, PHYPA_006516, PHYPA_004891, PHYPA_005371, PHYPA_016494, PHYPA_005148, PHYPA_002496, PHYPA_019722, PHYPA_024388 -> Circadian regulation of translation, and Peroxidases heam-ligand binding site
PHYPA_021708, PHYPA_004891, PHYPA_002496, PHYPA_019722, PHYPA_024388 -> Mixed, incl. Cinnamyl alcohol dehydrogenase-like, and Circadian regulation of translation
PHYPA_030510, PHYPA_029900, PHYPA_024158, PHYPA_022883, PHYPA_008162, PHYPA_005578 -> Las1, and Rix1 complex
